Cysteine biosynthesis in Methylacidimicrobium AP8

Genome GCF_903064525.1 (Verrucomicrobiota); 7 of 8 orthologous groups present.

- CysN, Sulfate adenylyltransferase large subunit (COG2895; EC 2.7.7.4): MTHMO_RS08620 (WP_202214410.1, 637 aa)
  sulfate + ATP + H(+) = adenosine 5'-phosphosulfate + diphosphate
- CysC, Adenylylsulfate kinase (COG0529; EC 2.7.1.25): MTHMO_RS08620 (WP_202214410.1, 637 aa)
  adenosine 5'-phosphosulfate + ATP = 3'-phosphoadenylyl sulfate + ADP + H(+)
- CysH, Phosphoadenylyl sulfate (PAPS) reductase (COG0175; EC 1.8.4.8): MTHMO_RS08610 (WP_202214408.1, 260 aa), MTHMO_RS08615 (WP_202214409.1, 268 aa)
  [thioredoxin]-disulfide + sulfite + adenosine 3',5'-bisphosphate + 2 H(+) = [thioredoxin]-dithiol + 3'-phosphoadenylyl sulfate
- CysJ, Sulfite reductase alpha subunit (flavoprotein) (COG0369; EC 1.8.1.2): MTHMO_RS03615 (WP_202213571.1, 389 aa)
  hydrogen sulfide + 3 NADP(+) + 3 H2O = sulfite + 3 NADPH + 4 H(+)
- CysI, Sulfite reductase beta subunit (hemoprotein) (COG0155; EC 1.8.1.2): MTHMO_RS03825 (WP_202213604.1, 575 aa)
  hydrogen sulfide + 3 NADP(+) + 3 H2O = sulfite + 3 NADPH + 4 H(+)
- CysE, Serine acetyltransferase (COG1045; EC 2.3.1.30): MTHMO_RS10745 (WP_202214770.1, 295 aa)
  L-serine + acetyl-CoA = O-acetyl-L-serine + CoA
- CysK, Cysteine synthase (COG0031; EC 2.5.1.47): MTHMO_RS09950 (WP_202214631.1, 321 aa)
  O-acetyl-L-serine + hydrogen sulfide = L-cysteine + acetate
Not found in this genome: MET3 (COG2046)
